Pyridoxal 5'-phosphate salvage in Phytohabitans flavus

Class: Cofactor metabolism. Proteins placed by automatic annotation (unreviewed entries).

Sub-pathway: pyridoxal 5'-phosphate from pyridoxine 5'-phosphate
Step 1 of 1: pyridoxal 5'-phosphate synthase (EC 1.4.3.5). Genes: pdxH (Pflav_075570, A0A6F8Y511)
  pyridoxine 5'-phosphate + O2 = pyridoxal 5'-phosphate + H2O2 [RHEA:15149]
  pyridoxamine 5'-phosphate + O2 + H2O = pyridoxal 5'-phosphate + H2O2 + NH4(+) [RHEA:15817]
